Sphingolipid metabolism in Anisakis simplex

Class: Lipid metabolism. Proteins placed by automatic annotation (unreviewed entries).

Other members. Genes: ASIM_LOCUS4396 (A0A0M3JAG5), ASIM_LOCUS17655 (A0A0M3KBA7)
